EMBL GEMs Rhodococcus maanshanensis NBRC 100610: genome-scale metabolic model of Rhodococcus maanshanensis NBRC 100610
Built automatically with CarveMe from the RefSeq genome (Machado et al. 2018, PMID 30192979).

The model has 1460 reactions, 1061 metabolites and 901 genes. Metabolites by compartment: cytosol 796, extracellular space 135, periplasm 130.
The model file names no subsystems; reactions are grouped by the subsystem or pathway that their identifiers have in BiGG, VMH, KEGG or MetaCyc, so a group may be only a fragment of its pathway.

Subsystems (reactions, genes):
- Exchange and demand reactions: 135, 0
- Cofactor and Prosthetic Group Biosynthesis: 126, 122
- Transport, Inner Membrane: 113, 66
- Cell Envelope Biosynthesis: 107, 48
- Glycerophospholipid metabolism: 85, 24
- Transport: 81, 67
- Nucleotide Salvage Pathway: 74, 58
- Alternate Carbon Metabolism: 63, 67
- Membrane Lipid Metabolism: 50, 29
- Transport, Outer Membrane Porin: 37, 1
- Inorganic Ion Transport and Metabolism: 32, 24
- Transport, extracellular: 30, 20
- Arginine and proline metabolism: 25, 27
- Purine and Pyrimidine Biosynthesis: 21, 25
- Glycolysis / Gluconeogenesis: 21, 35
- Tyrosine, Tryptophan, and Phenylalanine Metabolism: 19, 23
- Reactions with no subsystem: 18, 13
- Valine, leucine, and isoleucine metabolism: 17, 16
- Methionine Metabolism: 17, 14
- Oxidative Phosphorylation: 17, 38
- Histidine metabolism: 15, 18
- Folate Metabolism: 15, 12
- Citric Acid Cycle: 14, 25
- PHAs Metabolism: 14, 2
- Threonine and Lysine Metabolism: 12, 15
- Fatty Acid Metabolism: 12, 8
- Pyruvate metabolism: 11, 14
- Nitrogen metabolism: 9, 11
- Membrane Metabolism: 9, 2
- Aromatic Compounds Degradation, B Ketoadipate pathway: 8, 4
- Cysteine Metabolism: 8, 14
- Redox Metabolism: 8, 11
- Carbohydrates and related molecules: 8, 3
- Pentose phosphate pathway: 8, 8
- Anaplerotic Reactions: 8, 8
- Glycine and Serine Metabolism: 7, 8
- Phosphate and sulfur: 7, 1
- Tyrosine metabolism: 6, 4
- Vitamins and Cofactor Biosynthesis: 6, 4
- Lysine metabolism: 6, 7
- Aromatic Compounds Degradation, Toluene Pathway: 5, 3
- Lipids: 5, 5
- Alanine and Aspartate Metabolism: 5, 9
- Sulfur metabolism: 5, 4
- Transport, Outer Membrane: 5, 1
- 4 hydroxyphenylacetate catabolism: 5, 2
- Fatty acid activation: 5, 10
- Glutamate metabolism: 5, 6
- Energy Metabolism: 5, 4
- Amino acids and related molecules: 4, 3
- Murein Recycling: 4, 2
- TCA cycle: 4, 9
- Methylglyoxal Metabolism: 4, 7
- Other Amino Acid Metabolism: 4, 3
- Polyprenyl Metabolism: 4, 1
- Valine, leucine and isoleucine degradation: 4, 4
- Putative Transporters: 4, 2
- Lipopolysaccharide Biosynthesis / Recycling: 4, 0
- Fatty Acid Degradation: 3, 10
- Nucleotide Metabolism: 3, 3
- Amino Acid Metabolism: 3, 5
- Membrane bioenergetics: 3, 3
- Murein Biosynthesis: 3, 6
- Propanoate metabolism: 2, 9
- Purine synthesis: 2, 1
- Glycerolipid metabolism: 2, 4
- Glycine, serine and threonine metabolism: 2, 3
- Alternate Carbon and Nitrogen source, Amines and Polyamines Metabolism: 2, 3
- Starch and sucrose metabolism: 2, 2
- Butanoate metabolism: 2, 3
- Aromatic Compound degradation: 2, 2
- Purine metabolism: 2, 1
- Riboflavin metabolism: 2, 2
- Galactose metabolism: 2, 0
- Glyoxylate and dicarboxylate metabolism: 2, 4
- Glyoxylate Metabolism: 2, 1
- Central Metabolism: 2, 4
- Channel-type facilitator: 2, 6
- Fructose and mannose metabolism: 2, 2
- Sugar Metabolism: 2, 2
- NAD Metabolism: 2, 1
- Biomass and maintenance functions: 2, 3
- Gluconeogenesis: 2, 4
- Respiration: 2, 2
- Cofactor Metabolism: 2, 2
- Benzoate degradation: 1, 5
- Urea cycle and metabolism of amino groups: 1, 1
- Aminosugars metabolism: 1, 1
- Transport of unknown mechanism: 1, 0
- Thiamine metabolism: 1, 1
- IMP Biosynthesis: 1, 3
- Ubiquinone Biosynthesis: 1, 1
- Starch metabolism: 1, 1
- Cellulose Metabolism: 1, 0
- Methanogenesis: 1, 3
- Pyrimidine metabolism: 1, 1
- Folate biosynthesis: 1, 0
- UTP/CTP de novo Synthesis: 1, 1
- Fatty acid synthesis: 1, 0
- Methane metabolism: 1, 2
- Photosynthesis: 1, 0
- One carbon pool by folate: 1, 1
- Glycogen Metabolism: 1, 1
- Glutathione metabolism: 1, 1
- Glycine, serine, alanine, and threonine metabolism: 1, 1
- Citrate cycle (TCA cycle): 1, 1
- Respiratory chain: 1, 0
- Inositol phosphate metabolism: 1, 1
- 1 2 Propanediol Catabolism: 1, 1
- Inositol Metabolism: 1, 1
- Nicotinate and nicotinamide metabolism: 1, 1
- Other: 1, 0
- Photorespiration/Glyoxylate Degredation: 1, 0
- Aromatic Acid Breakdown: 1, 1
- CoA Biosynthesis: 1, 1
- Vitamin B6 metabolism: 1, 2
- Pyridoxine Metabolism: 1, 2
- Nucleotides: 1, 2
- Secondary transporters: 1, 0
- Oxidoreduction of electron transfer metabolites: 1, 1
- FUM transport: 1, 1
- Cofactor and Prosthetic Group Metabolism: 1, 4
- Tryptophan metabolism: 1, 2
- UREA CYCLE: 1, 3
- Transport, ABC system: 1, 5
- Nucleotides and nucleic acids: 1, 0

Biomass reaction Biomass reaction: 0.000215957 10-Formyltetrahydrofolate + 0.497466 L-Alanine + 0.000215957 S-Adenosyl-L-methionine + 0.286451 L-Arginine + 0.233442 L-Asparagine + 0.233442 L-Aspartate + 52.4155 ATP + 0.00504062 Calcium + 0.00504062 Chloride + 0.000557809 Coenzyme A + 9.68419e-05 Co2+ + 0.129292 CTP + 0.000686609 Cu2+ + 0.0886878 L-Cysteine + 0.0253397 DATP + 0.0261638 DCTP + 0.0261638 DGTP + 0.0253397 DTTP + 0.000215957 Flavin adenine dinucleotide oxidized + 0.00650293 Fe2+ + 0.00756142 Fe3+ + 0.254849 L-Glutamine + 0.254849 L-Glutamate + 0.59329 Glycine + 0.208303 GTP + 47.0666 H2O + 0.0917461 L-Histidine + 0.281354 L-Isoleucine + 0.189029 Potassium + 0.436303 L-Leucine + 0.332324 L-Lysine + 0.148832 L-Methionine + 0.00840103 Magnesium + 0.000215957 5,10-Methylenetetrahydrofolate + 0.000669178 Mn2+ + 9.68419e-05 Menaquinol 8 + 0.00177318 Nicotinamide adenine dinucleotide + 0.000432883 Nicotinamide adenine dinucleotide phosphate + 0.179414 L-Phenylalanine + 0.214074 L-Proline + 0.000215957 Pyridoxal 5'-phosphate + 0.000215957 Riboflavin + 0.208977 L-Serine + 0.004201 Sulfate + 0.000215957 5,6,7,8-Tetrahydrofolate + 0.000215957 Thiamine diphosphate + 0.245675 L-Threonine + 0.0550478 L-Tryptophan + 0.133541 L-Tyrosine + 0.0968419 Undecaprenyl-diphospho-N-acetylmuramoyl-(N-acetylglucosamine)-L-ala-D-glu-meso-2,6-diaminopimeloyl-D-ala-D-ala + 0.139553 UTP + 0.409798 L-Valine + 0.000330231 Zinc => 52.2462 ADP + 52.2462 H+ + 52.242 Phosphate + 0.749462 Diphosphate